Organism: Slackia equolifaciens. Proteins placed by automatic annotation (unreviewed entries).

Member: 3-oxoacyl-[acyl-carrier-protein] reductase (EC 1.1.1.100). Genes: DMP06_00300 (A0A3N0B612)
  a (3R)-hydroxyacyl-[ACP] + NADP(+) = a 3-oxoacyl-[ACP] + NADPH + H(+) [RHEA:17397]
Member: beta-ketoacyl-[acyl-carrier-protein] synthase I (EC 2.3.1.41); beta-ketoacyl-[acyl-carrier-protein] synthase II (EC 2.3.1.179). Genes: fabF (DMP06_00295, A0A3N0B448)
  a fatty acyl-[ACP] + malonyl-[ACP] + H(+) = a 3-oxoacyl-[ACP] + holo-[ACP] + CO2 [RHEA:22836]
  (9Z)-hexadecenoyl-[ACP] + malonyl-[ACP] + H(+) = 3-oxo-(11Z)-octadecenoyl-[ACP] + holo-[ACP] + CO2 [RHEA:55040]
Other members. Genes: accB (DMP06_00200, A0A3N0B4Y0), acpP (DMP06_00315, A0A3N0B4Z8)

Pathway: fatty acid biosynthesis (lipid metabolism) in Slackia equolifaciens.
